L-histidine degradation into L-glutamate in Candidatus Hydrogenisulfobacillus filiaventi

Class: Amino-acid degradation. Proteins placed by automatic annotation (unreviewed entries).

Other members. Genes: R50_1799 (A0A6F8ZH82)
